Toluene degradation - Agrobacterium cucumeris
KEGG pathway acuc00623
Organism: Agrobacterium cucumeris (Prokaryotes > Bacteria > Alphaproteobacteria > Agrobacterium)
The steps and any description are KEGG's general ones. This genome's genes are matched to them by orthology.
Class: Metabolism > Xenobiotics biodegradation and metabolism

Reactions:
2-Chloro-5-methylmaleylacetate => 5-Methylmaleylacetate. 2-Chloro-5-methylmaleylacetate + NADH + H+ <=> 5-Methylmaleylacetate + NAD+ + Hydrochloric acid (R09223, EC 1.3.1.32). Catalysed by maleylacetate reductase: KZ699_11060.
5-Methylmaleylacetate => 2-Methyl-3-oxoadipate. 5-Methylmaleylacetate + NADH + H+ <=> 2-Methyl-3-oxoadipate + NAD+ (R09224, EC 1.3.1.32). Catalysed by maleylacetate reductase: KZ699_11060.
